Pathway: Arginine biosynthesis - Butyrate-producing bacterium SS3/4
KEGG pathway bprs00220
Organism: Butyrate-producing bacterium SS3/4 (Prokaryotes > Bacteria > Clostridia > unclassified Eubacteriales)
Genes are placed on KEGG's reference pathway by orthology. The organism may not use every step.
Class: Metabolism > Amino acid metabolism

Arginine biosynthesis, ornithine => arginine (module M00844, complete in this genome):
1) Carbamoyl phosphate + L-Ornithine => L-Citrulline. Carbamoyl phosphate + L-Ornithine <=> Orthophosphate + L-Citrulline (R01398, EC 2.1.3.3). Catalysed by ornithine carbamoyltransferase: CK3_23510.
2) L-Citrulline + L-Aspartate => N-(L-Arginino)succinate. ATP + L-Citrulline + L-Aspartate <=> AMP + Diphosphate + N-(L-Arginino)succinate (R01954, EC 6.3.4.5). Catalysed by argininosuccinate synthase: CK3_18780.
3) N-(L-Arginino)succinate => L-Arginine + Fumarate. N-(L-Arginino)succinate <=> Fumarate + L-Arginine (R01086, EC 4.3.2.1). Catalysed by argininosuccinate lyase: CK3_18950.

Arginine biosynthesis, glutamate => acetylcitrulline => arginine (module M00845, partly present):
1) L-Glutamate => N-Acetyl-L-glutamate. Reaction R00259. No gene is listed for this step.
2) N-Acetyl-L-glutamate => N-Acetyl-L-glutamate 5-phosphate. ATP + N-Acetyl-L-glutamate <=> ADP + N-Acetyl-L-glutamate 5-phosphate (R02649, EC 2.7.2.8). Catalysed by acetylglutamate kinase: CK3_23490.
3) N-Acetyl-L-glutamate 5-phosphate => N-Acetyl-L-glutamate 5-semialdehyde. N-Acetyl-L-glutamate 5-semialdehyde + Orthophosphate + NADP+ <=> N-Acetyl-L-glutamate 5-phosphate + NADPH + H+ (R03443, EC 1.2.1.38). Catalysed by N-acetyl-gamma-glutamyl-phosphate reductase: CK3_23480.
4) N-Acetyl-L-glutamate 5-semialdehyde => N-Acetylornithine. N-Acetylornithine + 2-Oxoglutarate <=> N-Acetyl-L-glutamate 5-semialdehyde + L-Glutamate (R02283, EC 2.6.1.11). Catalysed by acetylornithine/N-succinyldiaminopimelate aminotransferase: CK3_23500.
5) N-Acetylornithine + Carbamoyl phosphate => N-Acetyl-L-citrulline. Reaction R07245. No gene is listed for this step.
6) N-Acetyl-L-citrulline => L-Citrulline. Reaction R09107. No gene is listed for this step.
7) L-Citrulline + L-Aspartate => N-(L-Arginino)succinate. Reaction R01954 (CK3_18780), as in step 2 of module M00844.
8) N-(L-Arginino)succinate => L-Arginine + Fumarate. Reaction R01086 (CK3_18950), as in step 3 of module M00844.

Ornithine-ammonia cycle (module M00978, partly present):
1) Ammonia => L-Glutamine. ATP + L-Glutamate + Ammonia <=> ADP + Orthophosphate + L-Glutamine (R00253, EC 6.3.1.2). Catalysed by glutamine synthetase: CK3_00690, CK3_27410.
2) L-Glutamine => Carbamoyl phosphate. 2 ATP + L-Glutamine + HCO3- + H2O <=> 2 ADP + Orthophosphate + L-Glutamate + Carbamoyl phosphate (R00575, EC 6.3.5.5). Catalysed by carbamoyl-phosphate synthase large subunit: CK3_23160; carbamoyl-phosphate synthase small subunit: CK3_23150.
3) Carbamoyl phosphate => L-Citrulline. Reaction R01398 (CK3_23510), as in step 1 of module M00844.
4) L-Citrulline => N-(L-Arginino)succinate. Reaction R01954 (CK3_18780), as in step 2 of module M00844.
5) N-(L-Arginino)succinate => L-Arginine. Reaction R01086 (CK3_18950), as in step 3 of module M00844.
6) L-Arginine => CO2 + Ammonia. Reaction R13308. No gene is listed for this step.

Further reactions:
  Ammonia <=> Carbamoyl phosphate. ATP + Ammonia + HCO3- <=> ADP + Carbamoyl phosphate + H2O (R00150, EC 2.7.2.2). Catalysed by carbamate kinase: CK3_29150.
  L-Glutamate <=> Ammonia. L-Glutamate + NADP+ + H2O <=> 2-Oxoglutarate + Ammonia + NADPH + H+ (R00248, EC 1.4.1.4). Catalysed by glutamate dehydrogenase (NADP+): CK3_34450.
  L-Glutamine => Ammonia. L-Glutamine + H2O <=> L-Glutamate + Ammonia (R00256, EC 3.5.1.2, 6.3.5.5). Catalysed by glutaminase: CK3_18260, CK3_19240; carbamoyl-phosphate synthase large subunit: CK3_23160; carbamoyl-phosphate synthase small subunit: CK3_23150.
  2-Oxoglutarate => L-Glutamate. L-Aspartate + 2-Oxoglutarate <=> Oxaloacetate + L-Glutamate (R00355, EC 2.6.1.1). Catalysed by aspartate aminotransferase: CK3_23090.

Modules complete in this genome:
  Arginine biosynthesis, ornithine => arginine (M00844)
